Pyrimidine salvage in Candidatus Nitrosomarinus catalina SPOT01

Genome GCF_002156965.1 (Nitrososphaerota); 2 of 11 orthologous groups present.

- SsnA, Cytosine deaminase (COG0402; EC 3.5.4.1): NMSP_RS07480 (WP_086908158.1, 396 aa)
- NrdA, Ribonucleotide reductase alpha subunit (COG0209; EC 1.17.4.1): NMSP_RS07555 (WP_086908434.1, 883 aa)
Not found in this genome: Cdd (COG0295), Upp (COG0035), PyrR (COG2065), Udk (COG0572), DeoA (COG0213), NrdB (COG0208), Tdk (COG1435), Udp (COG2820), URH1 (COG1957)
